Organism: Holospora obtusa F1. Proteins placed by automatic annotation (unreviewed entries).

Other members. Genes: efp (P618_200966, W6TE07)

Pathway: polypeptide chain elongation (protein biosynthesis) in Holospora obtusa F1.
